Glycolysis in Encephalitozoon intestinalis ATCC 50506

Class: Carbohydrate degradation. Proteins placed by automatic annotation (unreviewed entries).

Sub-pathway: D-glyceraldehyde 3-phosphate and glycerone phosphate from D-glucose
Step 1 of 4: hexokinase (EC 2.7.1.1). Genes: Eint_111430 (E0SA20)
  a D-hexose + ATP = a D-hexose 6-phosphate + ADP + H(+) [RHEA:22740]
  D-fructose + ATP = D-fructose 6-phosphate + ADP + H(+) [RHEA:16125]
Step 2 of 4: glucose-6-phosphate isomerase (EC 5.3.1.9). Genes: pgi (Eint_050670, E0S787)
  alpha-D-glucose 6-phosphate = beta-D-fructose 6-phosphate [RHEA:11816]
Step 3 of 4: 6-phosphofructokinase (EC 2.7.1.11). Genes: Eint_030590 (E0S668)
  beta-D-fructose 6-phosphate + ATP = beta-D-fructose 1,6-bisphosphate + ADP + H(+) [RHEA:16109]

Sub-pathway: D-glyceraldehyde 3-phosphate from glycerone phosphate
Step 1 of 1: triose-phosphate isomerase (EC 5.3.1.1). Genes: Eint_110100 (E0SA87)
  D-glyceraldehyde 3-phosphate = dihydroxyacetone phosphate [RHEA:18585]

Sub-pathway: pyruvate from D-glyceraldehyde 3-phosphate
Step 1 of 5: glyceraldehyde-3-phosphate dehydrogenase (phosphorylating) (EC 1.2.1.12); glyceraldehyde-3-phosphate dehydrogenase (NAD(P)(+)) (phosphorylating) (EC 1.2.1.59). Genes: Eint_070740 (E0S803)
  D-glyceraldehyde 3-phosphate + phosphate + NAD(+) = (2R)-3-phospho-glyceroyl phosphate + NADH + H(+) [RHEA:10300]
Step 4 of 5: phosphopyruvate hydratase (EC 4.2.1.11). Genes: Eint_101650 (E0S9V5)
  (2R)-2-phosphoglycerate = phosphoenolpyruvate + H2O [RHEA:10164]
Step 5 of 5: pyruvate kinase (EC 2.7.1.40). Genes: Eint_090600 (E0S9C5)
  pyruvate + ATP = phosphoenolpyruvate + ADP + H(+) [RHEA:18157]

Not placed at a step:
Other members. Genes: Eint_010110 (E0S590), Eint_101000 (E0S9P1)
